Exchange and demand reactions in Geobacillus subterraneus
Subsystem of KBase model GCF_001618685.1, a genome-scale metabolic model of Geobacillus subterraneus. It holds 102 reactions.

Boundary reactions, extracellular space, leaves the system: Gly-Gln; ARSENOBETAINE; Amylotriose; BET; Gly-Cys; GABA; D-Mannitol; L-methionine R-oxide; Gly-Met; Spermidine; Maltohexaose; gly-asp-L; Vitamin B12; N-Acetyl-D-glucosamine; CELB; L-Alanine; Fumarate; Gly-Phe; Ornithine; Thyminose; Glycerol-3-phosphate; Thiamin; D-Methionine; Phenylpropanoate; Sorbitol; Hg2+; Sucrose; Maltose; Nitrite; Ala-His; Uracil; Ursin; Cys-Gly; L-Malate; L-Glutamine; L-Valine; Ala-Gln; Cd2+; BIOT; Cbl; L-alanylglycine; Ala-Leu; L-Methionine S-oxide; GLUM; L-Arabinose; Pb; L-Methionine; CO2; Succinate; Vitamin B12r; L-Arginine; Gly-Tyr; (R)-3-Hydroxybutanoate; ala-L-asp-L; Gly-Leu; ala-L-glu-L; L-Lysine; Nitrate; Ferrichrome; gly-glu-L; met-L-ala-L; L-Tryptophan; L-Leucine; 4-Hydroxy-benzylalcohol; D-Ribose; gly-pro-L; Glycerol; PPi; Putrescine; TRHL; L-Proline; Salicin; L-Isoleucine; Dulcose; D-Mannose; L-Lactate; XAN; HYXN; ala-L-Thr-L; gly-asn-L; D-Fructose.

Boundary reactions, extracellular space, both ways: Fe2+; Ca2+; O2; H+; Sulfate; Mn2+; Cl-; fe3; K+; Co2+; Phosphate; Cu2+; Zn2+; Mg; D-Glucose; NH3; Na+; H2O.

Boundary reactions, cytosol, leaves the system: Biomass; glycogen(n-1); S-Adenosyl-4-methylthio-2-oxobutanoate.